UMP biosynthesis via salvage pathway in Tachuris rubrigastra

Class: Pyrimidine metabolism. Proteins placed by automatic annotation (unreviewed entries).

Sub-pathway: UMP from uridine
Step 1 of 1: uridine/cytidine kinase (EC 2.7.1.48). Genes: Uck2 (TACRUB_R05035, A0A7K4W434), Uck1 (TACRUB_R10141, A0A7K4WKH3)
  uridine + ATP = UMP + ADP + H(+) [RHEA:16825]
  cytidine + ATP = CMP + ADP + H(+) [RHEA:24674]
Step 1 of 1: uridine/cytidine kinase (EC 2.7.1.48). Genes: Uckl1_0 (TACRUB_R00200, A0A7K4W1Q3), Uckl1_1 (TACRUB_R08825, A0A7K4WVB7)
  cytidine + ATP = CMP + ADP + H(+) [RHEA:24674]
  uridine + ATP = UMP + ADP + H(+) [RHEA:16825]

Sub-pathway: uracil from uridine (phosphorylase route)
Step 1 of 1: uridine phosphorylase (EC 2.4.2.3); pyrimidine-nucleoside phosphorylase (EC 2.4.2.2). Genes: Upp1 (TACRUB_R03597, A0A7K4WKN5), Upp2 (TACRUB_R08728, A0A7K4WMQ9)
  uridine + phosphate = alpha-D-ribose 1-phosphate + uracil [RHEA:24388]
